A KEGG organism pathway
Organism: Sander lucioperca (pikeperch) (Eukaryotes > Animals > Fishes > other Teleostei)
Projected from a reference pathway through KEGG orthologs, so not all of it need apply to this organism.

## Genes
  ube2r2 (116034743): ubiquitin-conjugating enzyme E2 R [K02207; EC 2.3.2.23]
  116037375: ubiquitin-conjugating enzyme E2 R [K02207; EC 2.3.2.23]
  cdc34a (116055335): ubiquitin-conjugating enzyme E2 R [K02207; EC 2.3.2.23]
  uba52 (116053045): ubiquitin-large subunit ribosomal protein L40e [K02927]
  rps27a (116056250): ubiquitin-40S ribosomal protein S27a [K02977]
  skp1 (116055913): S-phase kinase-associated protein 1 [K03094]
  traf6 (116043440): TNF receptor-associated factor 6 isoform X1 [K03175; EC 2.3.2.27]
  uba7 (116051246): ubiquitin-like modifier-activating enzyme 1 [K03178; EC 6.2.1.45]
  uba1 (116062026): ubiquitin-like modifier-activating enzyme 1 [K03178; EC 6.2.1.45]
  116039988: cullin 1 [K03347]
  anapc1 (116061704): anaphase-promoting complex subunit 1 isoform X2 [K03348]
  anapc2 (116063744): anaphase-promoting complex subunit 2 [K03349]
  cdc27 (116063539): cell division cycle protein 27 homolog [K03350]
  anapc4 (116058956): anaphase-promoting complex subunit 4 [K03351]
  anapc5 (116050580): anaphase-promoting complex subunit 5 [K03352]
  cdc16 (116039867): cell division cycle protein 16 homolog [K03353]
  anapc7 (116051658): anaphase-promoting complex subunit 7 isoform X1 [K03354]
  cdc23 (116065002): cell division cycle protein 23 homolog [K03355]
  anapc10 (116061816): anaphase-promoting complex subunit 10 [K03357]
  116039570: anaphase-promoting complex subunit 11-like [K03358]
  116039662: anaphase-promoting complex subunit 11 [K03358]
  cdc26 (116037486): anaphase-promoting complex subunit CDC26 [K03359]
  fbxw11a (116052496): F-box\/WD repeat-containing protein 11a isoform X1 [K03362]
  cdc20 (116046100): cell division cycle protein 20 homolog [K03363]
  116054256: cell division cycle protein 20 homolog B [K03363]
  rbx1 (116065292): E3 ubiquitin-protein ligase RBX1 [K03868; EC 2.3.2.32]
  cul3b (116045554): cullin-3b isoform X1 [K03869]
  cul2 (116053646): cullin 2 [K03870]
  116041525: von Hippel-Lindau disease tumor suppressor-like [K03871]
  116041674: von Hippel-Lindau disease tumor suppressor-like [K03871]
  eloca (116038009): elongin C paralog a [K03872]
  116061209: elongin-B-like [K03873]
  elob (116063947): elongin-B isoform X1 [K03873]
  skp2 (116041399): F-box and leucine-rich repeat protein 1 (S-phase kinase-associated protein 2) [K03875]
  siah1 (116046476): E3 ubiquitin-protein ligase SIAH1 [K04506; EC 2.3.2.27]
  ube2l3b (116050435): ubiquitin-conjugating enzyme E2 L3 [K04552; EC 2.3.2.23]
  ube2l3a (116051006): ubiquitin-conjugating enzyme E2 L3 [K04552; EC 2.3.2.23]
  ube2j2 (116067498): ubiquitin-conjugating enzyme E2 J2 [K04554; EC 2.3.2.23]
  ube2g2 (116062645): ubiquitin-conjugating enzyme E2 G2 [K04555; EC 2.3.2.23]
  prkn (116034168): LOW QUALITY PROTEIN: E3 ubiquitin-protein ligase parkin [K04556; EC 2.3.2.31]
  ube2kb (116040425): ubiquitin-conjugating enzyme (huntingtin interacting protein 2) [K04649; EC 2.3.2.23]
  ube2ka (116064257): ubiquitin-conjugating enzyme (huntingtin interacting protein 2) [K04649; EC 2.3.2.23]
  116043036: E3 ubiquitin-protein ligase SMURF2-like [K04678; EC 2.3.2.26]
  smurf1 (116065242): E3 ubiquitin-protein ligase SMURF1 isoform X1 [K04678; EC 2.3.2.26]
  116065443: E3 ubiquitin-protein ligase SMURF2 isoform X2 [K04678; EC 2.3.2.26]
  116057239: suppressor of cytokine signaling 1 [K04694]
  socs1a (116065382): suppressor of cytokine signaling 1 [K04694]
  socs3a (116059581): suppressor of cytokine signaling 3 [K04696]
  socs3b (116061092): suppressor of cytokine signaling 3 [K04696]
  pias1b (116038601): E3 SUMO-protein ligase PIAS1 [K04706; EC 2.3.2.-]
  116043522: E3 SUMO-protein ligase PIAS1 [K04706; EC 2.3.2.-]
  cbl (116047981): E3 ubiquitin-protein ligase CBL [K04707; EC 2.3.2.27]
  116056043: E3 ubiquitin-protein ligase CBL-like isoform X1 [K04707; EC 2.3.2.27]
  xiap (116036580): E3 ubiquitin-protein ligase XIAP [K04725; EC 2.3.2.27]
  wwp2 (116040253): NEDD4-like E3 ubiquitin-protein ligase WWP2 [K05630; EC 2.3.2.26]
  itchb (116040739): itchy E3 ubiquitin protein ligase b isoform X1 [K05632; EC 2.3.2.26]
  itcha (116051414): itchy E3 ubiquitin protein ligase a [K05632; EC 2.3.2.26]
  116055719: NEDD4-like E3 ubiquitin-protein ligase WWP1 isoform X1 [K05633; EC 2.3.2.26]
  mdm2 (116047922): E3 ubiquitin-protein ligase Mdm2 isoform X1 [K06643; EC 2.3.2.27]
  ube2c (116062622): ubiquitin-conjugating enzyme E2 C [K06688; EC 2.3.2.23]
  ube2d4 (116053923): ubiquitin-conjugating enzyme E2 D4 [K06689; EC 2.3.2.23]
  116057347: ubiquitin-conjugating enzyme E2 D2-like isoform X1 [K06689; EC 2.3.2.23]
  116053875: Rho-related BTB domain-containing protein 1/2 [K07868]
  rhobtb4 (116056752): Rho-related BTB domain-containing protein 1/2 [K07868]
  116044553: midline 1 [K08285; EC 2.3.2.27]
  mid1 (116047552): midline 1 [K08285; EC 2.3.2.27]
  116041852: polyubiquitin-B isoform X1 [K08770]
  ubb (116058137): ubiquitin B/C [K08770]
  stub1 (116044265): STIP1 homology and U-box containing protein 1 [K09561; EC 2.3.2.27]
  116060857: STIP1 homology and U-box containing protein 1 [K09561; EC 2.3.2.27]
  fbxo2 (116037209): F-box protein 2 [K10099]
  ddb2 (116038653): DNA damage-binding protein 2 isoform X2 [K10140]
  cop1 (116041808): E3 ubiquitin-protein ligase RFWD2 [K10143; EC 2.3.2.27]
  rchy1 (116050503): RING finger and CHY zinc finger domain-containing protein 1 [K10144; EC 2.3.2.27]
  fbxw7 (116034208): F-box and WD-40 domain protein 7 [K10260]
  116061817: F-box and WD-40 domain protein 7 [K10260]
  fbxw8 (116054177): F-box and WD-40 domain protein 8 [K10264]
  fbxo4 (116054097): F-box protein 4 [K10291]
  si:rp71-68n21.9 (116059292): kelch-like protein 9/13 [K10447]
  klhl13 (116064880): kelch-like protein 9/13 [K10447]
  keap1b (116040459): kelch-like protein 19 [K10456]
  keap1a (116057474): kelch-like protein 19 [K10456]
  ercc8 (116056760): DNA excision repair protein ERCC-8 isoform X1 [K10570]
  det1 (116057710): de-etiolated-1 [K10571]
  ube2al (116046717): ubiquitin conjugating enzyme E2 A, like [K10573; EC 2.3.2.23]
  116052284: ubiquitin-conjugating enzyme E2 A [K10573; EC 2.3.2.23]
  ube2b (116055962): ubiquitin-conjugating enzyme E2 B [K10574; EC 2.3.2.23]
  116035012: ubiquitin-conjugating enzyme E2 G1 [K10575; EC 2.3.2.23]
  116051662: ubiquitin-conjugating enzyme E2 G1 [K10575; EC 2.3.2.23]
  ube2g1a (116058249): ubiquitin-conjugating enzyme E2 G1 [K10575; EC 2.3.2.23]
  ube2h (116060004): ubiquitin-conjugating enzyme E2 H [K10576; EC 2.3.2.23]
  116062624: ubiquitin-conjugating enzyme E2 H [K10576; EC 2.3.2.23]
  ube2ib (116044284): ubiquitin-conjugating enzyme E2 I [K10577]
  116065287: ubiquitin-conjugating enzyme E2 I [K10577]
  ube2j1 (116063596): ubiquitin-conjugating enzyme E2 J1 [K10578; EC 2.3.2.23]
  ube2m (116062293): ubiquitin-conjugating enzyme E2 M [K10579; EC 2.3.2.34]
  ube2nb (116060081): ubiquitin-conjugating enzyme E2Nb [K10580; EC 2.3.2.23]
  ube2na (116062378): ubiquitin-conjugating enzyme E2Na [K10580; EC 2.3.2.23]
  ube2o (116042640): ubiquitin-conjugating enzyme E2 O [K10581; EC 2.3.2.24]
  ube2q1 (116037562): ubiquitin-conjugating enzyme E2 Q [K10582; EC 2.3.2.23]
  116038469: ubiquitin-conjugating enzyme E2 Q [K10582; EC 2.3.2.23]
  ube2ql1 (116041229): ubiquitin-conjugating enzyme E2 Q [K10582; EC 2.3.2.23]
  ube2s (116049631): ubiquitin-conjugating enzyme E2 S [K10583; EC 2.3.2.23]
  ube2z (116062956): ubiquitin-conjugating enzyme E2 Z [K10585; EC 2.3.2.23]
  birc6 (116049930): baculoviral IAP repeat-containing protein 6 (apollon) [K10586; EC 2.3.2.23]
  116051775: ubiquitin-protein ligase E3 A [K10587; EC 2.3.2.26]
  ube3a (116057015): ubiquitin-protein ligase E3 A [K10587; EC 2.3.2.26]
  ube3b (116056552): ubiquitin-protein ligase E3 B [K10588; EC 2.3.2.26]
  ube3c (116045260): ubiquitin-protein ligase E3 C [K10589; EC 2.3.2.26]
  trip12 (116045570): E3 ubiquitin-protein ligase TRIP12 [K10590; EC 2.3.2.26]
  nedd4a (116060531): E3 ubiquitin-protein ligase NEDD4a isoform X1 [K10591; EC 2.3.2.26]
  huwe1 (116038392): E3 ubiquitin-protein ligase HUWE1 [K10592; EC 2.3.2.26]
  ubr5 (116066563): E3 ubiquitin-protein ligase EDD1 [K10593; EC 2.3.2.26]
  herc2 (116057030): E3 ubiquitin-protein ligase HERC2 isoform X1 [K10595; EC 2.3.2.26]
  ube4a (116047988): ubiquitin conjugation factor E4 A [K10596; EC 2.3.2.27]
  ube4b (116040778): ubiquitin conjugation factor E4 B [K10597; EC 2.3.2.27]
  ppil2 (116054042): peptidyl-prolyl cis-trans isomerase-like 2 [K10598; EC 5.2.1.8]
  prpf19 (116064427): pre-mRNA-processing factor 19 [K10599; EC 2.3.2.27]
  ubox5 (116053967): U-box domain-containing protein 5 [K10600; EC 2.3.2.27]
  syvn1 (116036495): E3 ubiquitin-protein ligase synoviolin [K10601; EC 2.3.2.27]
  116049417: E3 ubiquitin-protein ligase NHLRC1 [K10602; EC 2.3.2.27]
  mgrn1b (116059516): E3 ubiquitin-protein ligase MGRN1 [K10604; EC 2.3.2.27]
  116061044: breast cancer type 1 susceptibility protein homolog isoform X1 [K10605; EC 2.3.2.27]
  fancl (116044103): E3 ubiquitin-protein ligase FANCL [K10606; EC 2.3.2.27]
  trim32 (116054849): tripartite motif-containing protein 32 [K10607; EC 2.3.2.27]
  trim37 (116055968): tripartite motif-containing protein 37 [K10608; EC 2.3.2.27]
  cul4b (116052295): cullin-4B [K10609]
  cul4a (116067756): cullin-4A [K10609]
  ddb1 (116043402): DNA damage-binding protein 1 [K10610]
  rnf7 (116045577): RING-box protein 2 [K10611]
  116053389: cullin-5-like isoform X1 [K10612]
  cul5b (116056012): cullin-5 isoform X1 [K10612]
  116057629: probable E3 ubiquitin-protein ligase HERC4 isoform X1 [K10614; EC 2.3.2.26]
  herc4 (116039378): E3 ubiquitin-protein ligase HERC4 [K10615; EC 2.3.2.26]
  sae1 (116053213): ubiquitin-like 1-activating enzyme E1 A [K10684; EC 6.2.1.45]
  uba2 (116057657): ubiquitin-like 1-activating enzyme E1 B [K10685; EC 6.2.1.45]
  uba3 (116035189): NEDD8-activating enzyme E1 [K10686; EC 6.2.1.64]
  116061992: NEDD8-activating enzyme E1 [K10686; EC 6.2.1.64]
  ube2f (116044461): ubiquitin-conjugating enzyme E2 F [K10687; EC 2.3.2.34]
  ube2wb (116037939): ubiquitin-conjugating enzyme E2 W [K10688; EC 2.3.2.23, 2.3.2.25]
  uba6 (116040580): ubiquitin-activating enzyme E1-like protein 2 [K10699; EC 6.2.1.45]
  anapc13 (116052994): anaphase-promoting complex subunit 13 [K12456]
  nedd4l (116062788): E3 ubiquitin-protein ligase NEDD4-like isoform X1 [K13305; EC 2.3.2.26]
  116056492: baculoviral IAP repeat-containing protein 2/3 [K16060]
  birc2 (116064779): baculoviral IAP repeat-containing protein 2 [K16060]
  birc7 (116061974): baculoviral IAP repeat-containing protein 7/8 [K16061]
  pias2 (116050426): E3 SUMO-protein ligase PIAS2 [K16063; EC 2.3.2.-]
  pias4a (116063460): E3 SUMO-protein ligase PIAS4 [K16065; EC 2.3.2.27]
  116036015: ubiquitin-conjugating enzyme E2 E2 isoform X1 [K20217; EC 2.3.2.23]
  116036016: ubiquitin-conjugating enzyme E2 E1-like [K20217; EC 2.3.2.23]
  cblb (116058320): E3 ubiquitin-protein ligase CBL-B-B isoform X1 [K22517; EC 2.3.2.27]
  cblc (116042576): E3 ubiquitin-protein ligase CBL-C isoform X1 [K22518; EC 2.3.2.27]
  anapc15 (116045600): anaphase-promoting complex subunit 15 isoform X1 [K25228]
  anapc16 (116061460): anaphase-promoting complex subunit 16 [K25229]

Name of this pathway: Ubiquitin mediated proteolysis - Sander lucioperca (pikeperch)
KEGG pathway sluc04120
Class: Genetic Information Processing > Folding, sorting and degradation
